GDP-alpha-D-mannose biosynthesis in Trichoderma citrinoviride

Class: Nucleotide-sugar biosynthesis. Proteins placed by automatic annotation (unreviewed entries).

Sub-pathway: alpha-D-mannose 1-phosphate from D-fructose 6-phosphate
Step 1 of 2: mannose-6-phosphate isomerase (EC 5.3.1.8). Genes: BBK36DRAFT_1160228 (A0A2T4B6Z1), BBK36DRAFT_1112816 (A0A2T4BGI7)
  D-mannose 6-phosphate = D-fructose 6-phosphate [RHEA:12356]
Step 2 of 2: phosphomannomutase (EC 5.4.2.8). Genes: BBK36DRAFT_1132758 (A0A2T4AWM4), BBK36DRAFT_1122176 (A0A2T4B812)
  alpha-D-mannose 1-phosphate = D-mannose 6-phosphate [RHEA:11140]

Sub-pathway: GDP-alpha-D-mannose from alpha-D-mannose 1-phosphate (GTP route)
Step 1 of 1: mannose-1-phosphate guanylyltransferase (EC 2.7.7.13). Genes: BBK36DRAFT_1114657 (A0A2T4BG66)
  alpha-D-mannose 1-phosphate + GTP + H(+) = GDP-alpha-D-mannose + diphosphate [RHEA:15229]
